Pathway: Riboflavin metabolism - Burkholderia mallei NCTC 10247
KEGG pathway bmaz00740
Organism: Burkholderia mallei NCTC 10247 (Prokaryotes > Bacteria > Betaproteobacteria > Burkholderia)
Genes are placed on KEGG's reference pathway by orthology. The organism may not use every step.
Class: Metabolism > Metabolism of cofactors and vitamins

Riboflavin biosynthesis, plants and bacteria, GTP => riboflavin/FMN/FAD (module M00125, partly present):
1) GTP => 2,5-Diamino-6-(5-phospho-D-ribosylamino)pyrimidin-4(3H)-one. GTP + 4 H2O <=> Formate + 2,5-Diamino-6-(5-phospho-D-ribosylamino)pyrimidin-4(3H)-one + 2 Orthophosphate (R00425, EC 3.5.4.25). Catalysed by GTP cyclohydrolase II: ribA (BM44_4138), BM44_4327; 3,4-dihydroxy 2-butanone 4-phosphate synthase / GTP cyclohydrolase II: ribB (BM44_1206).
2) 2,5-Diamino-6-(5-phospho-D-ribosylamino)pyrimidin-4(3H)-one => 5-Amino-6-(5'-phosphoribosylamino)uracil. 2,5-Diamino-6-(5-phospho-D-ribosylamino)pyrimidin-4(3H)-one + H2O <=> 5-Amino-6-(5'-phosphoribosylamino)uracil + Ammonia (R03459, EC 3.5.4.26). Catalysed by diaminohydroxyphosphoribosylaminopyrimidine deaminase / 5-amino-6-(5-phosphoribosylamino)uracil reductase: ribD (BM44_1208).
3) 5-Amino-6-(5'-phosphoribosylamino)uracil => 5-Amino-6-(5'-phospho-D-ribitylamino)uracil. 5-Amino-6-(5'-phospho-D-ribitylamino)uracil + NADP+ <=> 5-Amino-6-(5'-phosphoribosylamino)uracil + NADPH + H+ (R03458, EC 1.1.1.193). Catalysed by diaminohydroxyphosphoribosylaminopyrimidine deaminase / 5-amino-6-(5-phosphoribosylamino)uracil reductase: ribD.
4) 5-Amino-6-(5'-phospho-D-ribitylamino)uracil => 5-Amino-6-(1-D-ribitylamino)uracil. Reaction R07280. No gene is listed for this step.
5) New starting compound: D-Ribulose 5-phosphate => L-3,4-Dihydroxybutan-2-one 4-phosphate. D-Ribulose 5-phosphate <=> L-3,4-Dihydroxybutan-2-one 4-phosphate + Formate (R07281, EC 4.1.99.12). Catalysed by 3,4-dihydroxy 2-butanone 4-phosphate synthase: ribB (BM44_851); 3,4-dihydroxy 2-butanone 4-phosphate synthase / GTP cyclohydrolase II: ribB.
6) 5-Amino-6-(1-D-ribitylamino)uracil + L-3,4-Dihydroxybutan-2-one 4-phosphate => 6,7-Dimethyl-8-(D-ribityl)lumazine. 5-Amino-6-(1-D-ribitylamino)uracil + L-3,4-Dihydroxybutan-2-one 4-phosphate <=> 6,7-Dimethyl-8-(D-ribityl)lumazine + 2 H2O + Orthophosphate (R04457, EC 2.5.1.78). Catalysed by 6,7-dimethyl-8-ribityllumazine synthase: ribH (BM44_1205).
7) 6,7-Dimethyl-8-(D-ribityl)lumazine => Riboflavin. 2 6,7-Dimethyl-8-(D-ribityl)lumazine <=> Riboflavin + 5-Amino-6-(1-D-ribitylamino)uracil (R00066, EC 2.5.1.9). Catalysed by riboflavin synthase: ribE (BM44_1207).
8) Riboflavin => FMN. ATP + Riboflavin <=> ADP + FMN (R00549, EC 2.7.1.26). Catalysed by riboflavin kinase / FMN adenylyltransferase: ribF (BM44_1118).
9) FMN => FAD. ATP + FMN <=> Diphosphate + FAD (R00161, EC 2.7.7.2). Catalysed by riboflavin kinase / FMN adenylyltransferase: ribF.

Further reactions:
- Reduced FMN => Dimethylbenzimidazole. Reduced FMN + Oxygen <=> Dimethylbenzimidazole + D-Erythrose 4-phosphate + H2O (R09083, EC 1.13.11.79). Catalysed by 5,6-dimethylbenzimidazole synthase: bluB (BM44_1298).
- Dimethylallyl phosphate + Reduced FMN => Prenylated FMNH2. Dimethylallyl phosphate + Reduced FMN <=> Prenylated FMNH2 + Orthophosphate (R11225, EC 2.5.1.129). Catalysed by flavin prenyltransferase: BM44_4044.
- FMN => Reduced FMN. Reduced FMN + NADP+ <=> FMN + NADPH + H+ (R05706, EC 1.5.1.38). Catalysed by FMN reductase: BM44_4847.
- Dimethylallyl diphosphate => Dimethylallyl phosphate. Dimethylallyl diphosphate + H2O <=> Dimethylallyl phosphate + Orthophosphate (R12896, EC 3.6.1.-). Catalysed by ADP-ribose diphosphatase: BM44_2583.
